Glycine biosynthesis in Stackebrandtia albiflava

Class: Amino-acid biosynthesis. Proteins placed by automatic annotation (unreviewed entries).

Sub-pathway: glycine from L-serine
Step 1 of 1: glycine hydroxymethyltransferase (EC 2.1.2.1). Genes: glyA (LX16_5204, A0A562ULH2)
  (6R)-5,10-methylene-5,6,7,8-tetrahydrofolate + glycine + H2O = (6S)-5,6,7,8-tetrahydrofolate + L-serine [RHEA:15481]
